Protoporphyrin-IX biosynthesis in Pseudoalteromonas amylolytica

Class: Porphyrin-containing compound metabolism. Proteins placed by automatic annotation (unreviewed entries).

Sub-pathway: 5-aminolevulinate from L-glutamyl-tRNA(Glu)
Step 1 of 2: glutamyl-tRNA reductase (EC 1.2.1.70). Genes: hemA (BET10_20665, A0A1S1MQV3)
  (S)-4-amino-5-oxopentanoate + tRNA(Glu) + NADP(+) = L-glutamyl-tRNA(Glu) + NADPH + H(+) [RHEA:12344]
Step 2 of 2: glutamate-1-semialdehyde 2,1-aminomutase (EC 5.4.3.8). Genes: hemL (BET10_06600, A0A1S1MW86)
  (S)-4-amino-5-oxopentanoate = 5-aminolevulinate [RHEA:14265]

Sub-pathway: coproporphyrinogen-III from 5-aminolevulinate
Step 1 of 4: porphobilinogen synthase (EC 4.2.1.24). Genes: BET10_02195 (A0A1S1N3E3)
  2 5-aminolevulinate = porphobilinogen + 2 H2O + H(+) [RHEA:24064]
Step 2 of 4: hydroxymethylbilane synthase (EC 2.5.1.61). Genes: hemC (BET10_05495, A0A1S1MZI5)
  4 porphobilinogen + H2O = hydroxymethylbilane + 4 NH4(+) [RHEA:13185]
Step 4 of 4: uroporphyrinogen decarboxylase (EC 4.1.1.37). Genes: hemE (BET10_17470, A0A1S1MUE8)
  uroporphyrinogen III + 4 H(+) = coproporphyrinogen III + 4 CO2 [RHEA:19865]

Sub-pathway: protoporphyrinogen-IX from coproporphyrinogen-III (AdoMet route)
Step 1 of 1: coproporphyrinogen dehydrogenase (EC 1.3.98.3). Genes: BET10_01290 (A0A1S1MSU8)
  coproporphyrinogen III + 2 S-adenosyl-L-methionine = protoporphyrinogen IX + 2 5'-deoxyadenosine + 2 L-methionine + 2 CO2 [RHEA:15425]

Sub-pathway: protoporphyrinogen-IX from coproporphyrinogen-III (O2 route)
Step 1 of 1: coproporphyrinogen oxidase (EC 1.3.3.3). Genes: hemF (BET10_01460, A0A1S1MSI8)
  coproporphyrinogen III + O2 + 2 H(+) = protoporphyrinogen IX + 2 CO2 + 2 H2O [RHEA:18257]

Sub-pathway: protoporphyrin-IX from protoporphyrinogen-IX
Step 1 of 1. Genes: BET10_06610 (A0A1S1N092)
  protoporphyrinogen IX + 3 A = protoporphyrin IX + 3 AH2 [RHEA:62000]
